One subsystem of EMBL GEMs Legionella pneumophila subsp pneumophila str Philadelphia 1, a genome-scale metabolic model of Legionella pneumophila subsp pneumophila str Philadelphia 1: 13 reactions and 10 genes.
The model file names no subsystems; reactions are grouped by the subsystem or pathway that their identifiers have in BiGG, VMH, KEGG or MetaCyc, so a group may be only a fragment of its pathway.

reaction | equation | compartment | EC | gene rule | PMID
N-Acetylneuraminate pyruvate-lyase | N-Acetyl-D-mannosamine + H2O + Phosphoenolpyruvate → N-Acetylneuraminate + Phosphate | cytosol | 2.5.1.56 | YP_094788.1 or YP_094804.1 | -
Murein D,D-carboxypeptidase (murein5p3p) (periplasm) | H2O + Two linked disacharide pentapeptide and tripeptide murein units (uncrosslinked, middle of chain) → D-Alanine + Two linked disacharide tetrapeptide and tripeptide murein units (uncrosslinked, middle of chain) | periplasm | 3.4.16.4 | YP_095538.1 or YP_096594.1 | -
Murein L,D-carboxypeptidase (murein4p3p) (periplasm) | H2O + Two linked disacharide tetrapeptide and tripeptide murein units (uncrosslinked, middle of chain) → D-Alanine + Two linked disacharide tripeptide murein units (uncrosslinked, middle of chain) | periplasm | 3.4.17.13 | - | -
Murein polymerizing transglycosylase | 2 Undecaprenyl-diphospho-N-acetylmuramoyl-(N-acetylglucosamine)-L-ala-D-glu-meso-2,6-diaminopimeloyl-D-ala-D-ala [cytosol] → 2 H+ [cytosol] + 2 Undecaprenyl diphosphate [cytosol] + Two linked disacharide pentapeptide murein units (uncrosslinked, middle of chain) [periplasm] | several | - | YP_094959.1 or YP_095646.1 or YP_095691.1 or (YP_094959.1 and YP_096640.1) or (YP_095691.1 and YP_096640.1) | -
Murein crosslinking transpeptidase 1A:(A2pm->D-ala) (periplasm) | Two linked disacharide pentapeptide murein units (uncrosslinked, middle of chain) → D-Alanine + Two disacharide linked murein units, pentapeptide crosslinked tetrapeptide (A2pm->D-ala) (middle of chain) | periplasm | - | YP_094950.1 or YP_094959.1 or YP_095404.1 | -
Murein D,D-carboxypeptidase (murein5px4p) (periplasm) | H2O + Two disacharide linked murein units, pentapeptide crosslinked tetrapeptide (A2pm->D-ala) (middle of chain) → D-Alanine + Two disacharide linked murein units, tetrapeptide corsslinked tetrapeptide (A2pm->D-ala) (middle of chain) | periplasm | 3.4.16.4 | YP_095538.1 or YP_096594.1 | -
Murein crosslinking transpeptidase 1B:(A2pm->A2pm) (periplasm) | Two linked disacharide pentapeptide murein units (uncrosslinked, middle of chain) → D-Alanyl-D-alanine + Two disacharide linked murein units, pentapeptide corsslinked tripeptide (A2pm->A2pm) (middle of chain) | periplasm | - | YP_094959.1 | -
Murein D,D-carboxypeptidase (murein5p5p) (periplasm) | H2O + Two linked disacharide pentapeptide murein units (uncrosslinked, middle of chain) → D-Alanine + Two linked disacharide pentapeptide and tetrapeptide murein units (uncrosslinked, middle of chain) | periplasm | 3.4.16.4 | YP_095538.1 or YP_096594.1 | -
Murein D,D-carboxypeptidase (murein5p4p) (periplasm) | H2O + Two linked disacharide pentapeptide and tetrapeptide murein units (uncrosslinked, middle of chain) → D-Alanine + Two linked disacharide tetrapeptide murein units (uncrosslinked, middle of chain) | periplasm | 3.4.16.4 | YP_095538.1 or YP_096594.1 | -
Murein L,D-carboxypeptidase (murein4p4p) (periplasm) | H2O + Two linked disacharide tetrapeptide murein units (uncrosslinked, middle of chain) → D-Alanine + Two linked disacharide tetrapeptide and tripeptide murein units (uncrosslinked, middle of chain) | periplasm | 3.4.17.13 | - | -
Murein polymerizing transglycosylase 2 (three linked units) | Undecaprenyl-diphospho-N-acetylmuramoyl-(N-acetylglucosamine)-L-ala-D-glu-meso-2,6-diaminopimeloyl-D-ala-D-ala [cytosol] + Two linked disacharide pentapeptide murein units (uncrosslinked, middle of chain) [periplasm] → H+ [cytosol] + Undecaprenyl diphosphate [cytosol] + Three linked disacharide pentapeptide murein units (uncrosslinked, middle of chain) [periplasm] | several | - | YP_094959.1 or YP_095691.1 or (YP_094959.1 and YP_096640.1) or (YP_095691.1 and YP_096640.1) | -
Murein crosslinking transpeptidase 1A:(A2pm->D-ala) (periplasm) | Three linked disacharide pentapeptide murein units (uncrosslinked, middle of chain) → 2 D-Alanine + Three disacharide linked murein units (pentapeptide crosslinked tetrapeptide (A2pm->D-ala) tetrapeptide corsslinked tetrapeptide (A2pm->D-ala)) (middle of chain) | periplasm | - | YP_094950.1 or YP_094959.1 or YP_095404.1 | -
Murein D,D-carboxypeptidase (murein5px4px4p) (periplasm) | H2O + Three disacharide linked murein units (pentapeptide crosslinked tetrapeptide (A2pm->D-ala) tetrapeptide corsslinked tetrapeptide (A2pm->D-ala)) (middle of chain) → D-Alanine + Three disacharide linked murein units (tetrapeptide crosslinked tetrapeptide (A2pm->D-ala) & tetrapeptide corsslinked tetrapeptide (A2pm->D-ala)) (middle of chain) | periplasm | 3.4.16.4 | YP_095538.1 or YP_096594.1 | -

Subsystem: Murein Biosynthesis